AGORA2 Lactobacillus ultunensis DSM 16047: Purine synthesis
Organism: Lactobacillus ultunensis DSM 16047
3 reactions and 2 genes.
Reactions are grouped by the subsystem they have in other AGORA2 strains.

1. adenylsuccinate lyase, EC 4.3.2.2
   N6-(1,2-Dicarboxyethyl)-AMP <=> AMP + Fumarate  (cytoplasm)
   Genes: 525365.3.peg.796

2. adenylosuccinate lyase, EC 4.3.2.2
   (S)-2-[5-Amino-1-(5-phospho-D-ribosyl)imidazole-4-carboxamido]succinate <=> 5-Amino-1-(5-Phospho-D-ribosyl)imidazole-4-carboxamide + Fumarate  (cytoplasm)
   Genes: 525365.3.peg.796

3. phosphoribosylaminoimidazole synthase, EC 6.3.3.1
   ATP + 2-(Formamido)-N1-(5-phospho-D-ribosyl)acetamidine => ADP + 5-amino-1-(5-phospho-D-ribosyl)imidazole + 2 H+ + phosphate  (cytoplasm)
   Genes: 525365.3.796_11.peg

Genes: 525365.3.peg.796, 525365.3.796_11.peg